One subsystem of 1926283.3 (emmamglass/ProbioticsAndWomensHealth), a genome-scale metabolic model of Lachnoclostridium edouardi: 5 reactions and 8 genes.
The model file names no subsystems; reactions are grouped by the subsystem or pathway that their identifiers have in BiGG, VMH, KEGG or MetaCyc, so a group may be only a fragment of its pathway.
Gene identifiers with a prefix, such as lrs:PX52LOC_04805, appear to be sequence matches in KEGG and can belong to other species.

reaction | equation | compartment | EC | gene rule | PMID
Nitrile aminohydrolase | Cyanobenzene + 2 H2O <=> Benzoate + NH3 | cytosol | 3.5.5.1 | lrs:PX52LOC_04805 | -
vanillin:NAD oxidoreductase | Vanillin + H2O + NAD <=> Vanillate + NADH + 2 H+ | cytosol | 1.2.1.67 | phr:C6569_00880 or pstg:E8M01_18255 | -
Benzoyl phosphate phosphohydrolase | Benzoyl phosphate + H2O => Phosphate + H+ + Benzoate | cytosol | 3.6.1.7 | rum:CK1_15480 | -
Acylamide aminohydrolase | Benzamide + H2O => NH3 + Benzoate | cytosol | 3.5.1.4 | vei:Veis_0353 or lagg:B0E33_10030 or csh:Closa_2302 | -
(S)-2-Hydroxy-2-Phenylacetate:Acceptor 2-Oxidoreductase | (S)-Mandelate + FMN <=> Benzoylformate + FMNH2 | cytosol | 1.1.99.31 | bhm:D558_0941 | -

Subsystem: Aminobenzoate degradation